TCA cycle in Alysiella filiformis DSM 16848

Genome GCF_020162295.1 (Betaproteobacteria); 10 of 16 orthologous groups present.

- GltA, Citrate synthase (COG0372; EC 2.3.3.16): JF568_RS07860 (WP_097113706.1, 384 aa), JF568_RS10945 (WP_097114597.1, 427 aa)
  oxaloacetate + acetyl-CoA + H2O = citrate + CoA + H(+)
- AcnA, Aconitase A (COG1048; EC 4.2.1.3): JF568_RS07910 (WP_097113697.1, 869 aa)
  citrate = D-threo-isocitrate
- AcnB, Aconitase B (COG1049; EC 4.2.1.3): JF568_RS00535 (WP_097115068.1, 862 aa)
  citrate = D-threo-isocitrate
- IcdM, Isocitrate dehydrogenase (COG2838; EC 1.1.1.42): JF568_RS00340 (WP_097113116.1, 738 aa)
  D-threo-isocitrate + NADP(+) = 2-oxoglutarate + CO2 + NADPH
- LeuB, Isocitrate dehydrogenase (COG0473; EC 1.1.1.42): JF568_RS02675 (WP_097113651.1, 356 aa)
  D-threo-isocitrate + NADP(+) = 2-oxoglutarate + CO2 + NADPH
- SucA, 2-oxoglutarate dehydrogenase complex, dehydrogenase (E1) component (COG0567; EC 1.2.4.2): JF568_RS11075 (WP_224446358.1, 1008 aa)
  N(6)-[(R)-lipoyl]-L-lysyl-[protein] + 2-oxoglutarate + H(+) = N(6)-[(R)-S(8)-succinyldihydrolipoyl]-L-lysyl-[protein] + CO2
- SdhA, Succinate dehydrogenase, flavoprotein subunit (COG1053; EC 1.3.5.1): JF568_RS10960 (WP_097114594.1, 586 aa)
  a quinone + succinate = fumarate + a quinol
- SdhB/FrdB, Succinate dehydrogenase, Fe-S protein subunit (COG0479; EC 1.3.5.1): JF568_RS10955 (WP_097114595.1, 234 aa)
  a quinone + succinate = fumarate + a quinol
- FumC, Fumarase hydratase, class II (COG0114; EC 4.2.1.2): JF568_RS06495 (WP_097115199.1, 463 aa)
  (S)-malate = fumarate + H2O
- Mdh, Malate dehydrogenase (COG0039; EC 1.1.1.37): JF568_RS06285 (WP_097114717.1, 317 aa)
  (S)-malate + NAD(+) = oxaloacetate + NADH + H(+)
Not found in this genome: Icd (COG0538), SucD (COG0074), SucC (COG0045), TtdA (COG1951), FumA (COG1838), AllD (COG2055)
